# Endocytosis - Suncus etruscus (white-toothed pygmy shrew)
KEGG pathway setr04144
Organism: Suncus etruscus (white-toothed pygmy shrew) (Eukaryotes > Animals > Mammals > Eulipotyphla)
Derived from the reference map by orthology, which does not show that the pathway is active here.
Class: Cellular Processes > Transport and catabolism

Endocytosis is a mechanism for cells to remove ligands, nutrients, and plasma membrane (PM) proteins, and lipids from the cell surface, bringing them into the cell interior. Transmembrane proteins entering through clathrin-dependent endocytosis (CDE) have sequences in their cytoplasmic domains that bind to the APs (adaptor-related protein complexes) and enable their rapid removal from the PM. In addition to APs and clathrin, there are numerous accessory proteins including dynamin. Depending on the various proteins that enter the endosome membrane, these cargoes are sorted to distinct destinations. Some cargoes, such as nutrient receptors, are recycled back to the PM. Ubiquitylated membrane proteins, such as activated growth-factor receptors, are sorted into intraluminal vesicles and eventually end up in the lysosome lumen via multivesicular endosomes (MVEs). There are distinct mechanisms of clathrin-independent endocytosis (CIE) depending upon the cargo and the cell type.

Interactions and regulation (reference wiring, genes placed by orthology)
* TGFBR1/TGFBR2 phosphorylates SMAD2/SMAD3.
* The complex of SH3KBP1 + SH3GL2 group (SH3GL2, SH3GL3, SH3GL1, SH3GLB1, SH3GLB2) + CBL/CBLB/CBLC binds EGFR group (EGFR, PDGFRA, FGFR2, FGFR3, FGFR4, IGF1R).
* The complex of EPN3/EPN2/EPN1 + EPS15/EPS15L1 binds EGFR group.
* The complex of CLTA group (CLTA, CLTB, CLTCL1, CLTC) + AP2A2 group (AP2A2, AP2A1, AP2B1, AP2M1, AP2S1) binds EHD2.
* CBL group (CBL, CBLB, CBLC, NEDD4, NEDD4L, MDM2, TRAF6, RNF41, ITCH, SMURF2, SMURF1, WWP1, 126001786 [NEDD4], 125999459 [MDM2], 125998924 [RNF41], 126011970 [RNF41], 126011972 [RNF41], 126031383 [RNF41]) ubiquitinates EGFR group.
* The complex of LDLRAP1 + DAB2 binds LDLR.
* The complex of GRK1 group (GRK1, GRK7, GRK2, GRK3, GRK5, GRK6, GRK4) + ARRB2/ARRB1 phosphorylates CXCR4 group (CXCR4, 126014074 [CCR5], 126000875 [CXCR2], 126000876 [CXCR2], 126001666 [CXCR2]).
* RHOA binds IL2RB/IL2RG.
* SRC phosphorylates CAV1/CAV2/CAV3.
* EHD3 binds RBSN.
* RBSN binds RAB4A and EHD1.
* RAB4A binds RUFY1/RUFY2.
* EHD1 binds RAB11FIP2/RAB11FIP1/RAB11FIP5.
* RAB11FIP2/RAB11FIP1/RAB11FIP5 binds RAB11A/RAB11B.
* VPS45 binds RBSN.
* CHMP5 binds VPS4B/VPS4A.
* VPS4B/VPS4A binds VTA1.
* CHMP7 binds CHMP4A/CHMP4B/CHMP4C.
* CHMP4A/CHMP4B/CHMP4C binds PDCD6IP.
* CHMP1B/CHMP1A binds the complex of VPS4B/VPS4A + VTA1 and CHMP2A/CHMP2B/126014509 [CHMP2A].
* HGS binds STAM2/STAM.
* MVB12B/MVB12A binds PDCD6IP.

Genes
* ZFYVE27 (125994774): protrudin isoform X1 [K19368]
* 125994825: cell division control protein 42 homolog [K04393]
* FGFR2 (125994891): fibroblast growth factor receptor 2 isoform X1 [K05093; EC 2.7.10.1]
* GRK5 (125994907): G protein-coupled receptor kinase 5 [K08291; EC 2.7.11.16]
* RAB11FIP2 (125994911): rab11 family-interacting protein 2 [K12484]
* VPS26A (125995000): vacuolar protein sorting-associated protein 26A [K18466]
* CLTCL1 (125995114): clathrin heavy chain 2 [K04646]
* 125995773: H-2 class I histocompatibility antigen, Q10 alpha chain-like [K06751]
* 125995779: patr class I histocompatibility antigen, B-2 alpha chain-like [K06751]
* 125995781: class I histocompatibility antigen, Gogo-C*0203 alpha chain-like [K06751]
* 125995790: HLA class I histocompatibility antigen, alpha chain G-like [K06751]
* 125995959: H-2 class I histocompatibility antigen, Q10 alpha chain-like [K06751]
* 125996185: heat shock 70 kDa protein 1-like [K03283]
* 125996186: heat shock 70 kDa protein 1 [K03283]
* 125996188: heat shock 70 kDa protein 1-like [K03283]
* 125996242: class I histocompatibility antigen, Gogo-B*0103 alpha chain-like [K06751]
* IGF2R (125996372): cation-independent mannose-6-phosphate receptor [K06564]
* 125996451: patr class I histocompatibility antigen, A-2 alpha chain-like isoform X1 [K06751]
* 125996455: class I histocompatibility antigen, Gogo-B*0103 alpha chain-like [K06751]
* ASAP1 (125997105): arf-GAP with SH3 domain, ANK repeat and PH domain-containing protein 1 isoform X1 [K12488]
* WASHC5 (125997232): WASH complex subunit 5 [K18464]
* CAPZA1 (125997343): F-actin-capping protein subunit alpha-1 [K10364]
* VPS28 (125997441): vacuolar protein sorting-associated protein 28 homolog [K12184]
* 125997479: phosphatidylinositol 4-phosphate 5-kinase type-1 alpha isoform X1 [K00889; EC 2.7.1.68]
* ZFYVE16 (125997675): zinc finger FYVE domain-containing protein 16 [K04679]
* TGFBR2 (125997897): TGF-beta receptor type-2 [K04388; EC 2.7.11.30]
* RAB5A (125997961): ras-related protein Rab-5A [K07887]
* ACAP1 (125997972): arf-GAP with coiled-coil, ANK repeat and PH domain-containing protein 1 [K12489]
* CAV3 (125998095): caveolin-3 [K12959]
* PDCD6IP (125998121): programmed cell death 6-interacting protein isoform X1 [K12200]
* IQSEC1 (125998223): IQ motif and SEC7 domain-containing protein 1 isoform X1 [K12495]
* RBSN (125998231): rabenosyn-5 [K12481]
* RAB7A (125998267): ras-related protein Rab-7a [K07897; EC 3.6.5.2]
* 125998704: cell division control protein 42 homolog [K04393]
* SH3KBP1 (125998722): SH3 domain-containing kinase-binding protein 1 [K12470]
* 125998800: F-actin-capping protein subunit alpha-1-like [K10364]
* 125998924: E3 ubiquitin-protein ligase NRDP1-like [K11981; EC 2.3.2.27]
* IQSEC2 (125999149): IQ motif and SEC7 domain-containing protein 2 isoform X1 [K12495]
* IL2RG (125999240): cytokine receptor common subunit gamma [K05070]
* 125999255: LOW QUALITY PROTEIN: F-actin-capping protein subunit alpha-2-like [K10364]
* SNX12 (125999289): sorting nexin-12 [K17918]
* 125999459: LOW QUALITY PROTEIN: E3 ubiquitin-protein ligase Mdm2-like [K06643; EC 2.3.2.27]
* ARF6 (125999524): ADP-ribosylation factor 6 [K07941]
* DAB2 (126000360): disabled homolog 2 [K12475]
* GIT2 (126000753): ARF GTPase-activating protein GIT2 isoform X1 [K12487]
* RAB11FIP3 (126000819): rab11 family-interacting protein 3 isoform X1 [K12485]
* 126000875: C-X-C chemokine receptor type 2-like [K05050]
* 126000876: C-X-C chemokine receptor type 2-like [K05050]
* ARPC2 (126000882): actin-related protein 2/3 complex subunit 2 [K05758]
* CHMP4A (126001052): charged multivesicular body protein 4a [K12194]
* 126001666: C-X-C chemokine receptor type 2-like [K05050]
* SNX6 (126001698): sorting nexin-6 [K17920]
* 126001786: LOW QUALITY PROTEIN: E3 ubiquitin-protein ligase NEDD4-like [K10591; EC 2.3.2.26]
* 126001964: actin-related protein 2\/3 complex subunit 3-like [K05756]
* VPS37B (126002033): vacuolar protein sorting-associated protein 37B [K12185]
* SH3GL2 (126002449): endophilin-A1 [K11247]
* CHMP7 (126003305): charged multivesicular body protein 7 [K15053]
* CHMP1B (126003795): charged multivesicular body protein 1b [K12197]
* RAB31 (126003796): ras-related protein Rab-31 [K07891]
* TGFBR1 (126003919): TGF-beta receptor type-1 [K04674; EC 2.7.11.30]
* PIP5K1B (126004531): phosphatidylinositol 4-phosphate 5-kinase type-1 beta isoform X1 [K00889; EC 2.7.1.68]
* CAPZA2 (126004978): F-actin-capping protein subunit alpha-2 [K10364]
* CAV2 (126005036): caveolin-2 [K12958]
* CAV1 (126005084): caveolin-1 [K06278]
* EPN3 (126005133): epsin-3 isoform X1 [K12471]
* WASL (126005360): actin nucleation-promoting factor WASL [K23612]
* CLTC (126005881): LOW QUALITY PROTEIN: clathrin heavy chain 1 [K04646]
* SNX3 (126005903): sorting nexin-3 [K17918]
* SH3GLB1 (126005930): endophilin-B1 isoform X1 [K11248]
* SNX2 (126006066): sorting nexin-2 [K17917]
* AP2B1 (126006112): AP-2 complex subunit beta [K11825]
* GIT1 (126006165): ARF GTPase-activating protein GIT1 isoform X1 [K05737]
* ARFGAP3 (126006190): ADP-ribosylation factor GTPase-activating protein 3 [K12493]
* RAB11FIP4 (126006254): rab11 family-interacting protein 4 [K12485]
* CYTH4 (126006268): cytohesin-4 [K18441]
* PSD3 (126006404): LOW QUALITY PROTEIN: PH and SEC7 domain-containing protein 3 [K12494]
* RAB11FIP1 (126006415): rab11 family-interacting protein 1 [K12484]
* 126006584: vacuolar protein sorting-associated protein IST1 [K19476]
* VPS37A (126006839): vacuolar protein sorting-associated protein 37A [K12185]
* IL2RB (126006925): interleukin-2 receptor subunit beta [K05069]
* CAPZB (126006993): F-actin-capping protein subunit beta [K10365]
* 126007210: LOW QUALITY PROTEIN: F-actin-capping protein subunit alpha-1-like [K10364]
* KIF5C (126008758): kinesin heavy chain [K10396; EC 5.6.1.3]
* STAM2 (126008763): signal transducing adapter molecule 2 [K04705]
* BIN1 (126008843): myc box-dependent-interacting protein 1 isoform X1 [K12562]
* 126009031: ADP-ribosylation factor 1-like [K07937]
* WIPF1 (126009078): WAS/WASL-interacting protein family member 1 [K19475]
* CXCR4 (126009206): C-X-C chemokine receptor type 4 [K04189]
* ACTR3 (126009209): actin-related protein 3 [K18584]
* 126009214: folate receptor alpha-like [K13649]
* NEDD4 (126009218): E3 ubiquitin-protein ligase NEDD4 isoform X1 [K10591; EC 2.3.2.26]
* AGAP1 (126009222): arf-GAP with GTPase, ANK repeat and PH domain-containing protein 1 isoform X1 [K12491]
* CLTA (126009503): clathrin light chain A isoform X1 [K04644]
* CHMP5 (126009540): charged multivesicular body protein 5 isoform X1 [K12198]
* SH3GLB2 (126009551): endophilin-B2 isoform X1 [K21269]
* MVB12B (126009651): multivesicular body subunit 12B [K12186]
* ARPC5L (126009670): actin-related protein 2/3 complex subunit 5-like protein [K05754]
* DNM1 (126009685): dynamin-1 isoform X1 [K01528; EC 3.6.5.5]
* PIP5KL1 (126009686): phosphatidylinositol 4-phosphate 5-kinase-like protein 1 [K13712; EC 2.7.1.68]
* RABEP1 (126010718): rab GTPase-binding effector protein 1 [K12480]
* SNX5 (126010759): sorting nexin-5 isoform X1 [K17920]
* DNAJC6 (126010798): putative tyrosine-protein phosphatase auxilin isoform X1 [K09526]
* TFRC (126010840): transferrin receptor protein 1 [K06503]
* PRKCI (126010846): protein kinase C iota type [K06069; EC 2.7.11.13]
* ACAP3 (126010932): arf-GAP with coiled-coil, ANK repeat and PH domain-containing protein 3 [K12489]
* PRKCZ (126010949): protein kinase C zeta type [K18952; EC 2.7.11.13]
* ZFYVE9 (126011000): zinc finger FYVE domain-containing protein 9 isoform X1 [K04679]
* ASAP3 (126011023): arf-GAP with SH3 domain, ANK repeat and PH domain-containing protein 3 [K12488]
* EPS15 (126011024): epidermal growth factor receptor substrate 15 isoform X1 [K12472]
* SMAP2 (126011139): stromal membrane-associated protein 2 [K12486]
* LDLRAP1 (126011226): low density lipoprotein receptor adapter protein 1 [K12474]
* ARRB2 (126011248): beta-arrestin-2 isoform X1 [K04439]
* CDC42 (126011308): cell division control protein 42 homolog isoform X1 [K04393]
* PML (126011387): protein PML [K10054; EC 2.3.2.-]
* 126011489: vacuolar protein sorting-associated protein 28 homolog [K12184]
* ARF5 (126011876): ADP-ribosylation factor 5 [K07940]
* PLD1 (126011919): phospholipase D1 [K01115; EC 3.1.4.4]
* GRK6 (126011942): G protein-coupled receptor kinase 6 isoform X1 [K08291; EC 2.7.11.16]
* VPS45 (126011944): vacuolar protein sorting-associated protein 45 isoform X1 [K12479]
* 126011970: E3 ubiquitin-protein ligase NRDP1-like [K11981; EC 2.3.2.27]
* 126011972: E3 ubiquitin-protein ligase NRDP1-like [K11981; EC 2.3.2.27]
* CLTB (126011992): clathrin light chain B isoform X1 [K04645]
* FGFR4 (126012016): fibroblast growth factor receptor 4 [K05095; EC 2.7.10.1]
* AP2M1 (126012107): AP-2 complex subunit mu [K11826]
* ACAP2 (126012128): arf-GAP with coiled-coil, ANK repeat and PH domain-containing protein 2 isoform X1 [K12489]
* PLD2 (126012160): phospholipase D2 [K01115; EC 3.1.4.4]
* HGS (126013132): hepatocyte growth factor-regulated tyrosine kinase substrate [K12182]
* ARF4 (126013222): ADP-ribosylation factor 4 [K07939]
* RAB22A (126013328): ras-related protein Rab-22A [K07891]
* PARD3 (126013353): partitioning defective 3 homolog isoform X1 [K04237]
* DNM3 (126013371): dynamin-3 [K01528; EC 3.6.5.5]
* RAB4A (126013462): ras-related protein Rab-4A [K07879]
* ARPC5 (126013498): actin-related protein 2/3 complex subunit 5 [K05754]
* CYTH1 (126013504): cytohesin-1 isoform X1 [K18441]
* EPN2 (126013680): epsin-2 isoform X1 [K12471]
* SMAP1 (126013696): stromal membrane-associated protein 1 isoform X1 [K12486]
* 126013732: heat shock cognate 71 kDa protein-like [K03283]
* 126013775: sorting nexin-12 [K17918]
* ARFGAP1 (126013930): ADP-ribosylation factor GTPase-activating protein 1 isoform X1 [K12492]
* KIF5B (126013939): LOW QUALITY PROTEIN: kinesin-1 heavy chain [K10396; EC 5.6.1.3]
* 126013945: actin-related protein 2\/3 complex subunit 3 [K05756]
* EGFR (126013961): epidermal growth factor receptor [K04361; EC 2.7.10.1]
* CHMP6 (126013987): charged multivesicular body protein 6 [K12195]
* 126014074: C-C chemokine receptor type 5-like [K04180]
* RHOA (126014129): LOW QUALITY PROTEIN: transforming protein RhoA [K04513]
* AGAP3 (126014415): arf-GAP with GTPase, ANK repeat and PH domain-containing protein 3 isoform X1 [K12491]
* STAM (126014471): signal transducing adapter molecule 1 [K04705]
* 126014509: charged multivesicular body protein 2a-like [K12191]
* HSPA8 (126015401): heat shock cognate 71 kDa protein [K03283]
* CBL (126015478): E3 ubiquitin-protein ligase CBL [K04707; EC 2.3.2.27]
* SMAD3 (126015505): mothers against decapentaplegic homolog 3 [K23605]
* ARF1 (126015537): ADP-ribosylation factor 1 [K07937]
* GRK1 (126015565): LOW QUALITY PROTEIN: rhodopsin kinase GRK1 [K00909; EC 2.7.11.14]
* RUFY1 (126015644): RUN and FYVE domain-containing protein 1 [K12482]
* VPS26B (126015679): vacuolar protein sorting-associated protein 26B [K18466]
* SPG21 (126015683): maspardin [K19367]
* RAB11A (126015867): ras-related protein Rab-11A [K07904]
* SPART (126016209): spartin [K19366]
* VPS36 (126016239): vacuolar protein-sorting-associated protein 36 [K12190]
* 126016397: popy Class I histocompatibility antigen, A-1 alpha chain-like [K06751]
* SMURF2 (126017161): E3 ubiquitin-protein ligase SMURF2 [K04678; EC 2.3.2.26]
* ITCH (126017286): E3 ubiquitin-protein ligase Itchy homolog isoform X1 [K05632; EC 2.3.2.26]
* SRC (126017330): proto-oncogene tyrosine-protein kinase Src isoform X1 [K05704; EC 2.7.10.2]
* CHMP4B (126017441): charged multivesicular body protein 4b [K12194]
* ARFGAP2 (126017641): ADP-ribosylation factor GTPase-activating protein 2 [K12493]
* WIPF2 (126017890): WAS/WASL-interacting protein family member 2 [K19475]
* TRAF6 (126017923): TNF receptor-associated factor 6 [K03175; EC 2.3.2.27]
* VPS37C (126017931): LOW QUALITY PROTEIN: vacuolar protein sorting-associated protein 37C [K12185]
* 126017986: LOW QUALITY PROTEIN: heat shock cognate 71 kDa protein-like [K03283]
* SNX32 (126018073): sorting nexin-32 [K17920]
* GRK2 (126018096): beta-adrenergic receptor kinase 1 [K00910; EC 2.7.11.15]
* ARAP1 (126018127): arf-GAP with Rho-GAP domain, ANK repeat and PH domain-containing protein 1 [K18439]
* ARRB1 (126018158): beta-arrestin-1 isoform X1 [K04439]
* 126018283: folate receptor alpha-like isoform X1 [K13649]
* 126018299: cell division control protein 42 homolog [K04393]
* EHD1 (126018880): EH domain-containing protein 1 [K12483]
* SNF8 (126018925): vacuolar-sorting protein SNF8 isoform X1 [K12188]
* TSG101 (126018931): tumor susceptibility gene 101 protein [K12183]
* HRAS (126019084): GTPase HRas [K02833]
* AP2A2 (126019103): AP-2 complex subunit alpha-2 isoform X1 [K11824]
* RAB5C (126019115): ras-related protein Rab-5C [K07889]
* PARD6B (126019150): partitioning defective 6 homolog beta [K06093]
* ARFGEF2 (126019164): brefeldin A-inhibited guanine nucleotide-exchange protein 2 [K18442]
* 126019502: ADP-ribosylation factor 2 [K07937]
* VPS25 (126019518): vacuolar protein-sorting-associated protein 25 [K12189]
* USP8 (126020000): ubiquitin carboxyl-terminal hydrolase 8 [K11839; EC 3.4.19.12]
* EHD4 (126020078): EH domain-containing protein 4 [K12477]
* SMAD2 (126020080): mothers against decapentaplegic homolog 2 [K04500]
* PARD6G (126020327): partitioning defective 6 homolog gamma [K06093]
* ARFGEF1 (126020346): brefeldin A-inhibited guanine nucleotide-exchange protein 1 [K18442]
* AMPH (126020406): amphiphysin isoform X1 [K12562]
* CHMP4C (126020550): charged multivesicular body protein 4c isoform X1 [K24782]
* NEDD4L (126020566): E3 ubiquitin-protein ligase NEDD4-like isoform X1 [K13305; EC 2.3.2.26]
* VPS4B (126020586): vacuolar protein sorting-associated protein 4B [K12196]
* WWP1 (126020641): NEDD4-like E3 ubiquitin-protein ligase WWP1 isoform X1 [K05633; EC 2.3.2.26]
* IGF1R (126021814): insulin-like growth factor 1 receptor [K05087; EC 2.7.10.1]
* MDM2 (126021915): E3 ubiquitin-protein ligase Mdm2 isoform X1 [K06643; EC 2.3.2.27]
* EEA1 (126021921): early endosome antigen 1 [K12478]
* AGAP2 (126022214): arf-GAP with GTPase, ANK repeat and PH domain-containing protein 2 isoform X1 [K17848]
* KIF5A (126022217): kinesin heavy chain isoform X1 [K10396; EC 5.6.1.3]
* WASHC4 (126022284): WASH complex subunit 4 isoform X1 [K18465]
* WASHC3 (126022304): WASH complex subunit 3 isoform X1 [K18463]
* IQSEC3 (126022327): IQ motif and SEC7 domain-containing protein 3 isoform X1 [K12495]
* WASHC1 (126022336): WASH complex subunit 1 [K18461]
* SH3GL3 (126022379): endophilin-A3 isoform X1 [K11247]
* 126022405: E3 SUMO-protein ligase PML [K10054; EC 2.3.2.-]
* ARF3 (126022639): ADP-ribosylation factor 3 [K07938]
* CAPZA3 (126022712): F-actin-capping protein subunit alpha-3 [K10364]
* 126022864: sorting nexin-6-like [K17920]
* RNF41 (126022981): E3 ubiquitin-protein ligase NRDP1 [K11981; EC 2.3.2.27]
* RAB5B (126023030): ras-related protein Rab-5B [K07888]
* SNX1 (126023461): sorting nexin-1 [K17917]
* EHD3 (126023818): EH domain-containing protein 3 [K12476]
* STAMBP (126023982): STAM-binding protein [K11866; EC 3.4.19.12]
* RAB10 (126024054): ras-related protein Rab-10 [K07903]
* ASAP2 (126024064): arf-GAP with SH3 domain, ANK repeat and PH domain-containing protein 2 [K12488]
* PSD4 (126024228): PH and SEC7 domain-containing protein 4 [K12494]
* ACTR2 (126024353): actin-related protein 2 isoform X1 [K17260]
* RAB11FIP5 (126024607): rab11 family-interacting protein 5 isoform X1 [K12484]
* 126024665: LOW QUALITY PROTEIN: cell division control protein 42 homolog [K04393]
* CHMP2B (126025717): charged multivesicular body protein 2b [K12192]
* 126025953: ADP-ribosylation factor 1-like [K07937]
* CBLB (126025968): E3 ubiquitin-protein ligase CBL-B [K22517; EC 2.3.2.27]
* SNX4 (126026203): sorting nexin-4 [K17919]
* WIPF3 (126026292): WAS/WASL-interacting protein family member 3 [K19475]
* GRK7 (126026307): rhodopsin kinase GRK7 [K00909; EC 2.7.11.14]
* PSD2 (126027023): PH and SEC7 domain-containing protein 2 [K12494]
* 126027109: ADP-ribosylation factor 1-like [K07937]
* AP2A1 (126027221): AP-2 complex subunit alpha-1 isoform X1 [K11824]
* VPS35 (126027252): vacuolar protein sorting-associated protein 35 [K18468]
* CHMP1A (126027302): charged multivesicular body protein 1a [K12197]
* CYTH2 (126027315): cytohesin-2 [K18441]
* VPS4A (126027396): vacuolar protein sorting-associated protein 4A isoform X1 [K12196]
* IST1 (126027417): IST1 homolog [K19476]
* PARD6A (126027420): partitioning defective 6 homolog alpha isoform X1 [K06093]
* ARAP3 (126027948): LOW QUALITY PROTEIN: arf-GAP with Rho-GAP domain, ANK repeat and PH domain-containing protein 3 [K12490]
* EPN1 (126027988): epsin-1 isoform X1 [K12471]
* CHMP2A (126028050): charged multivesicular body protein 2a [K12191]
* EHD2 (126028218): EH domain-containing protein 2 [K12469]
* AP2S1 (126028269): AP-2 complex subunit sigma [K11827]
* CBLC (126028568): E3 ubiquitin-protein ligase CBL-C [K22518; EC 2.3.2.27]
* 126028736: LOW QUALITY PROTEIN: cell division control protein 42 homolog [K04393]
* EPS15L1 (126029417): epidermal growth factor receptor substrate 15-like 1 isoform X1 [K12472]
* MVB12A (126029450): multivesicular body subunit 12A [K12186]
* RAB8A (126029472): ras-related protein Rab-8A [K07901]
* LDLR (126030169): low-density lipoprotein receptor [K12473]
* DNM2 (126030283): dynamin-2 isoform X1 [K23484; EC 3.6.5.5]
* SMURF1 (126030387): E3 ubiquitin-protein ligase SMURF1 isoform X1 [K04678; EC 2.3.2.26]
* PIP5K1C (126030397): phosphatidylinositol 4-phosphate 5-kinase type-1 gamma isoform X1 [K00889; EC 2.7.1.68]
* ARPC1B (126030448): actin-related protein 2/3 complex subunit 1B isoform X1 [K05757]
* ARPC1A (126030449): actin-related protein 2/3 complex subunit 1A [K05757]
* CYTH3 (126030450): cytohesin-3 isoform X1 [K18441]
* GRK3 (126030572): beta-adrenergic receptor kinase 2 isoform X1 [K00910; EC 2.7.11.15]
* RAB35 (126030645): ras-related protein Rab-35 [K07876]
* 126030660: vacuolar protein sorting-associated protein 29 [K18467]
* 126030661: actin-related protein 2\/3 complex subunit 3 [K05756]
* SH3GL1 (126031039): endophilin-A2 [K11247]
* VTA1 (126031081): vacuolar protein sorting-associated protein VTA1 homolog [K12199]
* VPS29 (126031098): vacuolar protein sorting-associated protein 29 [K18467]
* RAB11B (126031180): ras-related protein Rab-11B [K07905]
* VPS37D (126031263): vacuolar protein sorting-associated protein 37D [K12185]
* 126031383: E3 ubiquitin-protein ligase NRDP1-like [K11981; EC 2.3.2.27]
* FGFR3 (126032236): fibroblast growth factor receptor 3 [K05094; EC 2.7.10.1]
* GRK4 (126032241): G protein-coupled receptor kinase 4 [K08291; EC 2.7.11.16]
* ARAP2 (126032424): arf-GAP with Rho-GAP domain, ANK repeat and PH domain-containing protein 2 [K18440]
* PDGFRA (126032431): platelet-derived growth factor receptor alpha [K04363; EC 2.7.10.1]
* RUFY2 (126033528): RUN and FYVE domain-containing protein 2 isoform X1 [K12482]
* WASHC2A (126033763): WASH complex subunit 2A [K18462]
* GBF1 (126033784): Golgi-specific brefeldin A-resistance guanine nucleotide exchange factor 1 isoform X1 [K18443]
* PSD (126033802): PH and SEC7 domain-containing protein 1 isoform X1 [K12494]

Compounds on the reference map, across all species
GDP; GTP; 1-Phosphatidyl-1D-myo-inositol 3-phosphate; 1-Phosphatidyl-D-myo-inositol 4,5-bisphosphate; Phosphatidylinositol-3,4,5-trisphosphate; 1-Phosphatidyl-1D-myo-inositol 3,5-bisphosphate

Related pathways
* Cytokine-cytokine receptor interaction; Phosphatidylinositol signaling system; SNARE interactions in vesicular transport; Lysosome; TGF-beta signaling pathway
